Glutathione metabolism in Persicitalea jodogahamensis

Class: Sulfur metabolism. Proteins placed by automatic annotation (unreviewed entries).

Member: glutathione gamma-glutamate hydrolase (EC 3.4.19.13); gamma-glutamyltransferase (EC 2.3.2.2). Genes: ggt (GCM10007390_08470, A0A8J3D1X2)
  an S-substituted glutathione + H2O = an S-substituted L-cysteinylglycine + L-glutamate [RHEA:59468]
  an N-terminal (5-L-glutamyl)-[peptide] + an alpha-amino acid = 5-L-glutamyl amino acid + an N-terminal L-alpha-aminoacyl-[peptide] [RHEA:23904]
  glutathione + H2O = L-cysteinylglycine + L-glutamate [RHEA:28807]
